Vancomycin resistance - Blautia hydrogenotrophica
KEGG pathway bhv01502
Organism: Blautia hydrogenotrophica (Prokaryotes > Bacteria > Clostridia > Blautia)
Projected from a reference pathway through KEGG orthologs, so not all of it need apply to this organism.
Class: Human Diseases > Drug resistance: antimicrobial

## Interactions and regulation (reference wiring, genes placed by orthology)
- Vancomycin is linked to sasA_3/sasA_15 (relation type not given).
- sasA_3/sasA_15 activates walR_8 by phosphorylation.
- walR_8 induces expression of yodJ/BLHYD_12820 [vanY].

## Genes
- sasA_3 (BLHYD_05130): Adaptive-response sensory-kinase SasA [K18345; EC 2.7.13.3]
- sasA_15 (BLHYD_30310): Adaptive-response sensory-kinase SasA [K18350; EC 2.7.13.3]
- walR_8 (BLHYD_30320): Transcriptional regulatory protein WalR [K18349]
- ddlB (BLHYD_30860): D-alanine--D-alanine ligase B [K01921; EC 6.3.2.4]
- alr1 (BLHYD_15710): Alanine racemase 1 [K01775; EC 5.1.1.1]
- murF (BLHYD_30850): UDP-N-acetylmuramoyl-tripeptide--D-alanyl-D-alanine ligase [K01929; EC 6.3.2.10]
- mraY (BLHYD_27810): Phospho-N-acetylmuramoyl-pentapeptide-transferase [K01000; EC 2.7.8.13]
- murG (BLHYD_03060): UDP-N-acetylglucosamine--N-acetylmuramyl-(pentapeptide) pyrophosphoryl-undecaprenol N-acetylglucosamine transferase [K02563; EC 2.4.1.227]
- yodJ (BLHYD_00470): Putative carboxypeptidase YodJ [K07260; EC 3.4.17.14]
- BLHYD_12820: hypothetical protein [K07260; EC 3.4.17.14]
